A KEGG organism pathway
Organism: Paenibacillus rhizovicinus (Prokaryotes > Bacteria > Bacilli > Paenibacillus)
Genes are placed on KEGG's reference pathway by orthology. The organism may not use every step.

Interactions and regulation (reference wiring, genes placed by orthology):
- Sulfate/Thiosulfate is linked to the complex of GZH47_07545 [cysA]/GZH47_22305 [cysA] + cysW/GZH47_22300 [cysW] + cysT (relation type not given).
- Orthophosphate is linked to the complex of pstB/GZH47_26140 [pstB] + pstA + pstC + pstS/GZH47_26090 [pstS] (relation type not given).
- L-Glutamine is linked to the complex of GZH47_13125 [glnQ] + GZH47_13130 [glnP] + GZH47_13135 [glnH] (relation type not given).
- Orthophosphoric monoester is linked to GZH47_29615 [phnC] (relation type not given).
- Teichoic acid is linked to GZH47_12320 [tagG] (relation type not given).
- Alkanesulfonate is linked to the complex of GZH47_10390 [ssuB]/GZH47_10690 [ssuB] + GZH47_10395 [ssuC]/GZH47_10685 [ssuC] + GZH47_10405 [ssuA]/GZH47_10680 [ssuA] (relation type not given).
- 4-Amino-5-hydroxymethyl-2-methylpyrimidine/N-Formyl-4-amino-5-aminomethyl-2-methylpyrimidine is linked to the complex of GZH47_17270 [thiZ] + GZH47_17265 [thiX] + GZH47_01775 [thiY]/GZH47_17260 [thiY] (relation type not given).
- L-Aspartate/L-Glutamate/L-Glutamine is linked to the complex of GZH47_01975 [peb1A] + GZH47_01965 [peb1B]/GZH47_01970 [peb1B] + GZH47_01980 [peb1C] (relation type not given).
- Hemine is linked to the complex of GZH47_06435 [hrtA]/GZH47_16525 [hrtA] + GZH47_06440 [hrtB]/GZH47_16520 [hrtB] (relation type not given).
- Bacitracin is linked to the complex of GZH47_10550 [bcrA] + GZH47_10545 [bcrB] (relation type not given).
- Spermidine/Putrescine is linked to the complex of GZH47_20760 [potA] + GZH47_20765 [potB] + GZH47_20770 [potC] + GZH47_20775 [potD] (relation type not given).
- Fe3+ is linked to the complex of GZH47_14160 [afuC]/GZH47_17950 [afuC] + GZH47_14165 [afuB]/GZH47_17955 [afuB] + GZH47_14170 [afuA]/GZH47_17960 [afuA] (relation type not given).
- Molybdate is linked to the complex of modB + modA (relation type not given).
- L-Cystine is linked to the complex of GZH47_13700 [tcyC] + GZH47_13705 [tcyB] + GZH47_13710 [tcyA] (relation type not given).
- L-Cystine is linked to the complex of GZH47_23040 [tcyN] + GZH47_23035 [tcyM] + GZH47_23030 [tcyL] + GZH47_23025 [tcyK] (relation type not given).
- Bacitracin is linked to the complex of GZH47_26840 [bceA] + GZH47_26845 [bceB] (relation type not given).
- L-Arginine/L-Lysine/L-Histidine is linked to the complex of GZH47_30770 [artQ] + GZH47_30765 [artR] (relation type not given).
- Maltose/Maltodextrin is linked to ugpC/GZH47_10200 [msmX] (relation type not given).
- Betaine/Choline/L-Proline is linked to the complex of GZH47_30790 [opuA] + GZH47_30795 [opuBD]/GZH47_30805 [opuBD] + GZH47_30800 [opuC] (relation type not given).
- Galactose oligosaccharide/Cyclomaltodextrin/Maltodextrin is linked to the complex of ugpC/GZH47_10200 [msmX] + GZH47_17855 [ganQ] + GZH47_17850 [ganP] + GZH47_17845 [cycB] (relation type not given).
- L-Valine/L-Leucine/L-Isoleucine is linked to GZH47_16845 [livK] (relation type not given).
- Melibiose/Raffinose/Isomaltotriose is linked to the complex of ugpC/GZH47_10200 [msmX] + GZH47_03195 [msmG] group (GZH47_03195 [msmG], GZH47_08920 [msmG], GZH47_09430 [msmG], GZH47_13160 [msmG], GZH47_21255 [msmG], GZH47_21850 [msmG], GZH47_23610 [msmG], GZH47_23780 [msmG], GZH47_26315 [msmG], GZH47_32085 [msmG]) + GZH47_03200 [msmF] group (GZH47_03200 [msmF], GZH47_08925 [msmF], GZH47_09435 [msmF], GZH47_13165 [msmF], GZH47_21250 [msmF], GZH47_21845 [msmF], GZH47_23605 [msmF], GZH47_23775 [msmF], GZH47_26320 [msmF], GZH47_32080 [msmF]) + GZH47_03205 [msmE] group (GZH47_03205 [msmE], GZH47_08930 [msmE], GZH47_09440 [msmE], GZH47_09470 [msmE], GZH47_13170 [msmE], GZH47_21245 [msmE], GZH47_21835 [msmE], GZH47_23600 [msmE], GZH47_23770 [msmE], GZH47_26325 [msmE], GZH47_32075 [msmE]) (relation type not given).
- Mannitol/D-Sorbitol is linked to ugpC/GZH47_10200 [msmX] (relation type not given).
- D-Methionine is linked to the complex of GZH47_05605 [metN] + GZH47_05600 [metI] + GZH47_05595 [metQ] (relation type not given).
- Urea is linked to the complex of urtE + urtD + urtC + urtB + urtA (relation type not given).
- Sucrose/Maltose/alpha,alpha-Trehalose is linked to ugpC/GZH47_10200 [msmX] (relation type not given).
- Aldotetraouronic acid is linked to the complex of GZH47_01905 [lplC] group (GZH47_01905 [lplC], GZH47_02995 [lplC], GZH47_03255 [lplC], GZH47_06645 [lplC], GZH47_07950 [lplC], GZH47_08560 [lplC], GZH47_08650 [lplC], GZH47_08805 [lplC], GZH47_08900 [lplC], GZH47_09925 [lplC], GZH47_09970 [lplC], GZH47_10150 [lplC], GZH47_10580 [lplC], GZH47_11360 [lplC], GZH47_11630 [lplC], GZH47_11760 [lplC], GZH47_12835 [lplC], GZH47_13255 [lplC], GZH47_13735 [lplC], GZH47_14085 [lplC], GZH47_14210 [lplC], GZH47_14275 [lplC], GZH47_14330 [lplC], GZH47_14360 [lplC], GZH47_15005 [lplC], GZH47_16705 [lplC], GZH47_17025 [lplC], GZH47_17815 [lplC], GZH47_17880 [lplC], GZH47_19365 [lplC], GZH47_19450 [lplC], GZH47_19800 [lplC], GZH47_19985 [lplC], GZH47_20105 [lplC], GZH47_20515 [lplC], GZH47_20720 [lplC], GZH47_21320 [lplC], GZH47_21370 [lplC], GZH47_21945 [lplC], GZH47_22640 [lplC], GZH47_23370 [lplC], GZH47_23515 [lplC], GZH47_24120 [lplC], GZH47_24165 [lplC], GZH47_24305 [lplC], GZH47_25225 [lplC], GZH47_25750 [lplC], GZH47_26230 [lplC], GZH47_26350 [lplC], GZH47_26550 [lplC], GZH47_30535 [lplC], GZH47_30625 [lplC], GZH47_31935 [lplC], GZH47_32000 [lplC], GZH47_32030 [lplC]) + GZH47_01910 [lplB] group (GZH47_01910 [lplB], GZH47_03000 [lplB], GZH47_03260 [lplB], GZH47_06650 [lplB], GZH47_07955 [lplB], GZH47_08555 [lplB], GZH47_08655 [lplB], GZH47_08810 [lplB], GZH47_08905 [lplB], GZH47_09930 [lplB], GZH47_09975 [lplB], GZH47_10585 [lplB], GZH47_11365 [lplB], GZH47_11635 [lplB], GZH47_11765 [lplB], GZH47_12840 [lplB], GZH47_13250 [lplB], GZH47_13740 [lplB], GZH47_14090 [lplB], GZH47_14215 [lplB], GZH47_14280 [lplB], GZH47_14335 [lplB], GZH47_14365 [lplB], GZH47_15010 [lplB], GZH47_16700 [lplB], GZH47_17020 [lplB], GZH47_17810 [lplB], GZH47_17875 [lplB], GZH47_19360 [lplB], GZH47_19445 [lplB], GZH47_19795 [lplB], GZH47_19980 [lplB], GZH47_20100 [lplB], GZH47_20510 [lplB], GZH47_20715 [lplB], GZH47_21315 [lplB], GZH47_21365 [lplB], GZH47_21940 [lplB], GZH47_22635 [lplB], GZH47_23365 [lplB], GZH47_23510 [lplB], GZH47_24115 [lplB], GZH47_24160 [lplB], GZH47_24300 [lplB], GZH47_25220 [lplB], GZH47_25745 [lplB], GZH47_26225 [lplB], GZH47_26345 [lplB], GZH47_26545 [lplB], GZH47_28210 [lplB], GZH47_30530 [lplB], GZH47_30620 [lplB], GZH47_31930 [lplB], GZH47_31995 [lplB], GZH47_32025 [lplB]) + GZH47_00890 [lplA] group (GZH47_00890 [lplA], GZH47_01900 [lplA], GZH47_02990 [lplA], GZH47_03265 [lplA], GZH47_06655 [lplA], GZH47_07960 [lplA], GZH47_08565 [lplA], GZH47_08645 [lplA], GZH47_08815 [lplA], GZH47_08895 [lplA], GZH47_09710 [lplA], GZH47_09920 [lplA], GZH47_09965 [lplA], GZH47_10575 [lplA], GZH47_11355 [lplA], GZH47_11625 [lplA], GZH47_11755 [lplA], GZH47_12845 [lplA], GZH47_13260 [lplA], GZH47_13745 [lplA], GZH47_14080 [lplA], GZH47_14105 [lplA], GZH47_14220 [lplA], GZH47_14285 [lplA], GZH47_14340 [lplA], GZH47_14355 [lplA], GZH47_15015 [lplA], GZH47_16710 [lplA], GZH47_16725 [lplA], GZH47_17030 [lplA], GZH47_17820 [lplA], GZH47_17885 [lplA], GZH47_19235 [lplA], GZH47_19370 [lplA], GZH47_19455 [lplA], GZH47_19805 [lplA], GZH47_19990 [lplA], GZH47_20095 [lplA], GZH47_20520 [lplA], GZH47_20725 [lplA], GZH47_20850 [lplA], GZH47_21325 [lplA], GZH47_21375 [lplA], GZH47_21935 [lplA], GZH47_22645 [lplA], GZH47_23360 [lplA], GZH47_23520 [lplA], GZH47_24110 [lplA], GZH47_24170 [lplA], GZH47_24295 [lplA], GZH47_25230 [lplA], GZH47_25755 [lplA], GZH47_26220 [lplA], GZH47_26355 [lplA], GZH47_26555 [lplA], GZH47_30525 [lplA], GZH47_30540 [lplA], GZH47_30615 [lplA], GZH47_30910 [lplA], GZH47_31925 [lplA], GZH47_32005 [lplA], GZH47_32020 [lplA]) (relation type not given).
- Oligopeptide is linked to the complex of GZH47_04155 [oppF] + GZH47_04160 [oppD] + GZH47_04165 [oppC] + GZH47_04170 [oppB] + GZH47_04175 [oppA] (relation type not given).
- N-Acetyl-D-glucosamine is linked to the complex of GZH47_11205 [ngcG] + GZH47_11210 [ngcF] + GZH47_11215 [ngcE] (relation type not given).
- Cellobiose is linked to ugpC/GZH47_10200 [msmX] (relation type not given).
- Chitobiose is linked to the complex of GZH47_10795 [chiG] + GZH47_10800 [chiF] + GZH47_10805 [chiE] (relation type not given).
- alpha-1,5-L-Arabinobiose/alpha-1,5-L-Arabinotriose/alpha-1,5-L-Arabinotetraose is linked to ugpC/GZH47_10200 [msmX] (relation type not given).
- Chitobiose is linked to ugpC/GZH47_10200 [msmX] (relation type not given).
- Coelichelin/Fe-enterobactin is linked to the complex of GZH47_24395 [fagD] + GZH47_24400 [fepD] + GZH47_24410 [fepC] + GZH47_24405 [fepG] (relation type not given).
- D-Glucose/D-Mannose is linked to ugpC/GZH47_10200 [msmX] (relation type not given).
- Adenosine/Inosine/Uridine is linked to the complex of GZH47_10945 [bmpA] + GZH47_10930 [nupC] + GZH47_10940 [nupA] + GZH47_10935 [nupB] (relation type not given).
- Zinc cation is linked to the complex of GZH47_05230 [znuC] + GZH47_05225 [znuB] + GZH47_05235 [znuA] (relation type not given).
- Methyl beta-D-galactoside is linked to the complex of GZH47_16305 [mglA] + mglC + GZH47_16300 [mglB] (relation type not given).
- AI-2/D-Ribose/D-Xylose is linked to the complex of GZH47_31040 [rbsA] + GZH47_31045 [rbsC] + GZH47_11225 [rbsB] group (GZH47_11225 [rbsB], GZH47_16295 [rbsB], GZH47_31035 [rbsB], GZH47_31050 [rbsB]) (relation type not given).
- Biotin is linked to GZH47_29980 [bioY] (relation type not given).
- D-Rhamnose is linked to the complex of GZH47_25940 [rhaT] + GZH47_25950 [rhaQ] + GZH47_25945 [rhaP] + GZH47_25955 [rhaS] (relation type not given).
- Biotin is linked to the complex of GZH47_29985 [ecfA1] + GZH47_29980 [bioY] (relation type not given).
- sn-Glycerol 3-phosphate is linked to the complex of GZH47_16955 [ugpC] + GZH47_16945 [ugpE]/GZH47_25295 [ugpE] + GZH47_16950 [ugpA]/GZH47_25290 [ugpA] + GZH47_16940 [ugpB]/GZH47_25300 [ugpB] (relation type not given).

Genes:
- GZH47_16845: ABC transporter substrate-binding protein [K01999]
- GZH47_14160: ABC transporter ATP-binding protein [K02010; EC 7.2.2.7]
- GZH47_17950: ABC transporter ATP-binding protein [K02010; EC 7.2.2.7]
- GZH47_14165: iron ABC transporter permease [K02011]
- GZH47_17955: iron ABC transporter permease [K02011]
- GZH47_14170: extracellular solute-binding protein [K02012]
- GZH47_17960: ABC transporter substrate-binding protein [K02012]
- modB (GZH47_02820): molybdate ABC transporter permease subunit [K02018]
- modA (GZH47_02815): molybdate ABC transporter substrate-binding protein [K02020]
- pstB (GZH47_26110): phosphate ABC transporter ATP-binding protein [K02036; EC 7.3.2.1]
- GZH47_26140: phosphate ABC transporter ATP-binding protein [K02036; EC 7.3.2.1]
- pstC (GZH47_26095): phosphate ABC transporter permease subunit PstC [K02037]
- pstC (GZH47_26130): phosphate ABC transporter permease subunit PstC [K02037]
- pstA (GZH47_26100): phosphate ABC transporter permease PstA [K02038]
- pstA (GZH47_26135): phosphate ABC transporter permease PstA [K02038]
- GZH47_26090: phosphate ABC transporter substrate-binding protein [K02040]
- pstS (GZH47_26125): phosphate ABC transporter substrate-binding protein PstS family protein [K02040]
- GZH47_29615: ATP-binding cassette domain-containing protein [K02041; EC 7.3.2.2]
- GZH47_07545: ABC transporter ATP-binding protein [K02045; EC 7.3.2.3]
- GZH47_22305: ABC transporter ATP-binding protein [K02045; EC 7.3.2.3]
- cysT (GZH47_07555): sulfate ABC transporter permease subunit CysT [K02046]
- cysT (GZH47_22295): sulfate ABC transporter permease subunit CysT [K02046]
- cysW (GZH47_07550): sulfate ABC transporter permease subunit CysW [K02047]
- GZH47_22300: sulfate ABC transporter permease subunit [K02047]
- GZH47_05605: ATP-binding cassette domain-containing protein [K02071]
- GZH47_05600: ABC transporter permease [K02072]
- GZH47_05595: ABC transporter substrate-binding protein [K02073]
- GZH47_13710: transporter substrate-binding domain-containing protein [K02424]
- GZH47_29980: biotin transporter BioY [K03523]
- GZH47_16940: ABC transporter substrate-binding protein [K05813]
- GZH47_25300: ABC transporter substrate-binding protein [K05813]
- GZH47_16950: sugar ABC transporter permease [K05814]
- GZH47_25290: sugar ABC transporter permease [K05814]
- GZH47_16945: carbohydrate ABC transporter permease [K05815]
- GZH47_25295: carbohydrate ABC transporter permease [K05815]
- GZH47_16955: ABC transporter ATP-binding protein [K05816; EC 7.6.2.10]
- GZH47_30800: osmoprotectant ABC transporter substrate-binding protein [K05845]
- GZH47_30795: ABC transporter permease [K05846]
- GZH47_30805: ABC transporter permease [K05846]
- GZH47_30790: betaine/proline/choline family ABC transporter ATP-binding protein [K05847; EC 7.6.2.9]
- GZH47_10945: BMP family ABC transporter substrate-binding protein [K07335]
- GZH47_12320: ABC transporter permease [K09692]
- GZH47_18595: ABC transporter permease [K09811]
- ftsE (GZH47_18590): cell division ATP-binding protein FtsE [K09812]
- GZH47_06440: ABC transporter permease [K09813]
- GZH47_16520: ABC transporter permease [K09813]
- GZH47_06435: ABC transporter ATP-binding protein [K09814; EC 7.6.2.-]
- GZH47_16525: ABC transporter ATP-binding protein [K09814; EC 7.6.2.-]
- GZH47_05235: zinc ABC transporter substrate-binding protein [K09815]
- GZH47_05225: metal ABC transporter permease [K09816]
- GZH47_05230: ABC transporter ATP-binding protein [K09817; EC 7.2.2.20]
- GZH47_13705: amino acid ABC transporter permease [K10009]
- GZH47_13700: amino acid ABC transporter ATP-binding protein [K10010; EC 7.4.2.1]
- GZH47_13135: basic amino acid ABC transporter substrate-binding protein [K10036]
- GZH47_13130: amino acid ABC transporter permease [K10037]
- GZH47_13125: amino acid ABC transporter ATP-binding protein [K10038; EC 7.4.2.1]
- GZH47_01975: transporter substrate-binding domain-containing protein [K10039]
- GZH47_01965: amino acid ABC transporter permease [K10040]
- GZH47_01970: amino acid ABC transporter permease [K10040]
- GZH47_01980: amino acid ABC transporter ATP-binding protein [K10041; EC 7.4.2.1]
- ugpC (GZH47_00935): sn-glycerol-3-phosphate ABC transporter ATP-binding protein UgpC [K10112; EC 7.5.2.-]
- GZH47_10200: ABC transporter ATP-binding protein [K10112; EC 7.5.2.-]
- ugpC (GZH47_14845): sn-glycerol-3-phosphate ABC transporter ATP-binding protein UgpC [K10112; EC 7.5.2.-]
- GZH47_03205: extracellular solute-binding protein [K10117]
- GZH47_08930: extracellular solute-binding protein [K10117]
- GZH47_09440: extracellular solute-binding protein [K10117]
- GZH47_09470: carbohydrate ABC transporter substrate-binding protein [K10117]
- GZH47_13170: extracellular solute-binding protein [K10117]
- GZH47_21245: extracellular solute-binding protein [K10117]
- GZH47_21835: extracellular solute-binding protein [K10117]
- GZH47_23600: extracellular solute-binding protein [K10117]
- GZH47_23770: extracellular solute-binding protein [K10117]
- GZH47_26325: extracellular solute-binding protein [K10117]
- GZH47_32075: extracellular solute-binding protein [K10117]
- GZH47_03200: sugar ABC transporter permease [K10118]
- GZH47_08925: sugar ABC transporter permease [K10118]
- GZH47_09435: sugar ABC transporter permease [K10118]
- GZH47_13165: sugar ABC transporter permease [K10118]
- GZH47_21250: sugar ABC transporter permease [K10118]
- GZH47_21845: sugar ABC transporter permease [K10118]
- GZH47_23605: sugar ABC transporter permease [K10118]
- GZH47_23775: sugar ABC transporter permease [K10118]
- GZH47_26320: sugar ABC transporter permease [K10118]
- GZH47_32080: sugar ABC transporter permease [K10118]
- GZH47_03195: carbohydrate ABC transporter permease [K10119]
- GZH47_08920: carbohydrate ABC transporter permease [K10119]
- GZH47_09430: carbohydrate ABC transporter permease [K10119]
- GZH47_13160: carbohydrate ABC transporter permease [K10119]
- GZH47_21255: carbohydrate ABC transporter permease [K10119]
- GZH47_21850: carbohydrate ABC transporter permease [K10119]
- GZH47_23610: carbohydrate ABC transporter permease [K10119]
- GZH47_23780: carbohydrate ABC transporter permease [K10119]
- GZH47_26315: carbohydrate ABC transporter permease [K10119]
- GZH47_32085: carbohydrate ABC transporter permease [K10119]
- GZH47_11215: extracellular solute-binding protein [K10200]
- GZH47_11210: sugar ABC transporter permease [K10201]
- GZH47_11205: carbohydrate ABC transporter permease [K10202]
- GZH47_11225: substrate-binding domain-containing protein [K10439]
- GZH47_16295: substrate-binding domain-containing protein [K10439]
- GZH47_31035: ABC transporter substrate-binding protein [K10439]
- GZH47_31050: ABC transporter substrate-binding protein [K10439]
- GZH47_31045: ABC transporter permease [K10440]
- GZH47_31040: sugar ABC transporter ATP-binding protein [K10441; EC 7.5.2.7]
- GZH47_16300: galactose ABC transporter substrate-binding protein [K10540]
- mglC (GZH47_16310): galactose/methyl galactoside ABC transporter permease MglC [K10541]
- GZH47_16305: sugar ABC transporter ATP-binding protein [K10542; EC 7.5.2.11]
- GZH47_25955: substrate-binding domain-containing protein [K10559]
- GZH47_25945: ABC transporter permease [K10560]
- GZH47_25950: ABC transporter permease [K10561]
- GZH47_25940: sugar ABC transporter ATP-binding protein [K10562; EC 7.5.2.-]
- GZH47_04155: dipeptide ABC transporter ATP-binding protein [K10823]
- GZH47_20775: ABC transporter substrate-binding protein [K11069]
- GZH47_20770: ABC transporter permease [K11070]
- GZH47_20765: ABC transporter permease [K11071]
- GZH47_20760: ABC transporter ATP-binding protein [K11072; EC 7.6.2.11]
- GZH47_26840: ABC transporter ATP-binding protein [K11631]
- GZH47_26845: FtsX-like permease family protein [K11632]
- urtA (GZH47_15965): urea ABC transporter substrate-binding protein [K11959]
- urtB (GZH47_15960): urea ABC transporter permease subunit UrtB [K11960]
- urtC (GZH47_15955): urea ABC transporter permease subunit UrtC [K11961]
- urtD (GZH47_15950): urea ABC transporter ATP-binding protein UrtD [K11962]
- urtE (GZH47_15945): urea ABC transporter ATP-binding subunit UrtE [K11963]
- GZH47_10405: sulfonate ABC transporter substrate-binding protein [K15553]
- GZH47_10680: aliphatic sulfonate ABC transporter substrate-binding protein [K15553]
- GZH47_10395: ABC transporter permease subunit [K15554]
- GZH47_10685: ABC transporter permease [K15554]
- GZH47_10390: ATP-binding cassette domain-containing protein [K15555; EC 7.6.2.14]
- GZH47_10690: ABC transporter ATP-binding protein [K15555; EC 7.6.2.14]
- GZH47_04175: peptide ABC transporter substrate-binding protein [K15580]
- GZH47_04170: ABC transporter permease [K15581]
- GZH47_04165: ABC transporter permease [K15582]
- GZH47_04160: ABC transporter ATP-binding protein [K15583]
- GZH47_01775: ABC transporter substrate-binding protein [K15598]
- GZH47_17260: ABC transporter substrate-binding protein [K15598]
- GZH47_17265: ABC transporter permease [K15599]
- GZH47_17270: ABC transporter ATP-binding protein [K15600]
- GZH47_17845: maltose ABC transporter substrate-binding protein [K15770]
- GZH47_17850: sugar ABC transporter permease [K15771]
- GZH47_17855: sugar ABC transporter permease [K15772]
- GZH47_29985: ABC transporter ATP-binding protein [K16786; EC 7.-.-.-]
- GZH47_23025: transporter substrate-binding domain-containing protein [K16957]
- GZH47_23030: amino acid ABC transporter permease [K16958]
- GZH47_23035: amino acid ABC transporter permease [K16959]
- GZH47_23040: amino acid ABC transporter ATP-binding protein [K16960; EC 7.4.2.1]
- GZH47_30770: ABC transporter permease subunit [K17077]
- GZH47_10805: sugar ABC transporter substrate-binding protein [K17244]
- GZH47_10800: sugar ABC transporter permease [K17245]
- GZH47_10795: carbohydrate ABC transporter permease [K17246]
- GZH47_00890: extracellular solute-binding protein [K17318]
- GZH47_01900: DUF3502 domain-containing protein [K17318]
- GZH47_02990: ABC transporter substrate-binding protein [K17318]
- GZH47_03265: extracellular solute-binding protein [K17318]
- GZH47_06655: hypothetical protein [K17318]
- GZH47_07960: extracellular solute-binding protein [K17318]
- GZH47_08565: hypothetical protein [K17318]
- GZH47_08645: extracellular solute-binding protein [K17318]
- GZH47_08815: extracellular solute-binding protein [K17318]
- GZH47_08895: extracellular solute-binding protein [K17318]
- GZH47_09710: extracellular solute-binding protein [K17318]
- GZH47_09920: extracellular solute-binding protein [K17318]
- GZH47_09965: DUF3502 domain-containing protein [K17318]
- GZH47_10575: DUF3502 domain-containing protein [K17318]
- GZH47_11355: ABC transporter substrate-binding protein [K17318]
- GZH47_11625: extracellular solute-binding protein [K17318]
- GZH47_11755: extracellular solute-binding protein [K17318]
- GZH47_12845: extracellular solute-binding protein [K17318]
- GZH47_13260: ABC transporter substrate-binding protein [K17318]
- GZH47_13745: extracellular solute-binding protein [K17318]
- GZH47_14080: extracellular solute-binding protein [K17318]
- GZH47_14105: extracellular solute-binding protein [K17318]
- GZH47_14220: ABC transporter substrate-binding protein [K17318]
- GZH47_14285: extracellular solute-binding protein [K17318]
- GZH47_14340: extracellular solute-binding protein [K17318]
- GZH47_14355: extracellular solute-binding protein [K17318]
- GZH47_15015: extracellular solute-binding protein [K17318]
- GZH47_16710: ABC transporter substrate-binding protein [K17318]
- GZH47_16725: ABC transporter substrate-binding protein [K17318]
- GZH47_17030: extracellular solute-binding protein [K17318]
- GZH47_17820: ABC transporter substrate-binding protein [K17318]
- GZH47_17885: extracellular solute-binding protein [K17318]
- GZH47_19235: extracellular solute-binding protein [K17318]
- GZH47_19370: DUF3502 domain-containing protein [K17318]
- GZH47_19455: extracellular solute-binding protein [K17318]
- GZH47_19805: hypothetical protein [K17318]
- GZH47_19990: extracellular solute-binding protein [K17318]
- GZH47_20095: extracellular solute-binding protein [K17318]
- GZH47_20520: ABC transporter substrate-binding protein [K17318]
- GZH47_20725: ABC transporter substrate-binding protein [K17318]
- GZH47_20850: ABC transporter substrate-binding protein [K17318]
- GZH47_21325: extracellular solute-binding protein [K17318]
- GZH47_21375: extracellular solute-binding protein [K17318]
- GZH47_21935: extracellular solute-binding protein [K17318]
- GZH47_22645: extracellular solute-binding protein [K17318]
- GZH47_23360: ABC transporter substrate-binding protein [K17318]
- GZH47_23520: hypothetical protein [K17318]
- GZH47_24110: extracellular solute-binding protein [K17318]
- GZH47_24170: extracellular solute-binding protein [K17318]
- GZH47_24295: sugar ABC transporter substrate-binding protein [K17318]
- GZH47_25230: ABC transporter substrate-binding protein [K17318]
- GZH47_25755: extracellular solute-binding protein [K17318]
- GZH47_26220: ABC transporter substrate-binding protein [K17318]
- GZH47_26355: ABC transporter substrate-binding protein [K17318]
- GZH47_26555: extracellular solute-binding protein [K17318]
- GZH47_30525: hypothetical protein [K17318]
- GZH47_30540: extracellular solute-binding protein [K17318]
- GZH47_30615: extracellular solute-binding protein [K17318]
- GZH47_30910: extracellular solute-binding protein [K17318]
- GZH47_31925: extracellular solute-binding protein [K17318]
- GZH47_32005: ABC transporter substrate-binding protein [K17318]
- GZH47_32020: extracellular solute-binding protein [K17318]
- GZH47_01910: sugar ABC transporter permease [K17319]
- GZH47_03000: sugar ABC transporter permease [K17319]
- GZH47_03260: sugar ABC transporter permease [K17319]
- GZH47_06650: sugar ABC transporter permease [K17319]
- GZH47_07955: sugar ABC transporter permease [K17319]
- GZH47_08555: sugar ABC transporter permease [K17319]
- GZH47_08655: sugar ABC transporter permease [K17319]
- GZH47_08810: sugar ABC transporter permease [K17319]
- GZH47_08905: sugar ABC transporter permease [K17319]
- GZH47_09930: sugar ABC transporter permease [K17319]
- GZH47_09975: sugar ABC transporter permease [K17319]
- GZH47_10585: sugar ABC transporter permease [K17319]
- GZH47_11365: sugar ABC transporter permease [K17319]
- GZH47_11635: sugar ABC transporter permease [K17319]
- GZH47_11765: sugar ABC transporter permease [K17319]
- GZH47_12840: sugar ABC transporter permease [K17319]
- GZH47_13250: sugar ABC transporter permease [K17319]
- GZH47_13740: sugar ABC transporter permease [K17319]
- GZH47_14090: sugar ABC transporter permease [K17319]
- GZH47_14215: sugar ABC transporter permease [K17319]
- GZH47_14280: sugar ABC transporter permease [K17319]
- GZH47_14335: sugar ABC transporter permease [K17319]
- GZH47_14365: sugar ABC transporter permease [K17319]
- GZH47_15010: sugar ABC transporter permease [K17319]
- GZH47_16700: sugar ABC transporter permease [K17319]
- GZH47_17020: sugar ABC transporter permease [K17319]
- GZH47_17810: sugar ABC transporter permease [K17319]
- GZH47_17875: sugar ABC transporter permease [K17319]
- GZH47_19360: sugar ABC transporter permease [K17319]
- GZH47_19445: sugar ABC transporter permease [K17319]
- GZH47_19795: sugar ABC transporter permease [K17319]
- GZH47_19980: sugar ABC transporter permease [K17319]
- GZH47_20100: sugar ABC transporter permease [K17319]
- GZH47_20510: sugar ABC transporter permease [K17319]
- GZH47_20715: sugar ABC transporter permease [K17319]
- GZH47_21315: sugar ABC transporter permease [K17319]
- GZH47_21365: sugar ABC transporter permease [K17319]
- GZH47_21940: sugar ABC transporter permease [K17319]
- GZH47_22635: sugar ABC transporter permease [K17319]
- GZH47_23365: sugar ABC transporter permease [K17319]
- GZH47_23510: sugar ABC transporter permease [K17319]
- GZH47_24115: sugar ABC transporter permease [K17319]
- GZH47_24160: sugar ABC transporter permease [K17319]
- GZH47_24300: sugar ABC transporter permease [K17319]
- GZH47_25220: sugar ABC transporter permease [K17319]
- GZH47_25745: sugar ABC transporter permease [K17319]
- GZH47_26225: sugar ABC transporter permease [K17319]
- GZH47_26345: sugar ABC transporter permease [K17319]
- GZH47_26545: sugar ABC transporter permease [K17319]
- GZH47_28210: hypothetical protein [K17319]
- GZH47_30530: sugar ABC transporter permease [K17319]
- GZH47_30620: sugar ABC transporter permease [K17319]
- GZH47_31930: sugar ABC transporter permease [K17319]
- GZH47_31995: sugar ABC transporter permease [K17319]
- GZH47_32025: sugar ABC transporter permease [K17319]
- GZH47_01905: carbohydrate ABC transporter permease [K17320]
- GZH47_02995: carbohydrate ABC transporter permease [K17320]
- GZH47_03255: carbohydrate ABC transporter permease [K17320]
- GZH47_06645: carbohydrate ABC transporter permease [K17320]
- GZH47_07950: carbohydrate ABC transporter permease [K17320]
- GZH47_08560: carbohydrate ABC transporter permease [K17320]
- GZH47_08650: carbohydrate ABC transporter permease [K17320]
- GZH47_08805: carbohydrate ABC transporter permease [K17320]
- GZH47_08900: carbohydrate ABC transporter permease [K17320]
- GZH47_09925: carbohydrate ABC transporter permease [K17320]
- GZH47_09970: carbohydrate ABC transporter permease [K17320]
- GZH47_10150: carbohydrate ABC transporter permease [K17320]
- GZH47_10580: carbohydrate ABC transporter permease [K17320]
- GZH47_11360: carbohydrate ABC transporter permease [K17320]
- GZH47_11630: carbohydrate ABC transporter permease [K17320]
- GZH47_11760: carbohydrate ABC transporter permease [K17320]
- GZH47_12835: carbohydrate ABC transporter permease [K17320]
- GZH47_13255: carbohydrate ABC transporter permease [K17320]
- GZH47_13735: carbohydrate ABC transporter permease [K17320]
- GZH47_14085: carbohydrate ABC transporter permease [K17320]
- GZH47_14210: carbohydrate ABC transporter permease [K17320]
- GZH47_14275: carbohydrate ABC transporter permease [K17320]
- GZH47_14330: carbohydrate ABC transporter permease [K17320]
- GZH47_14360: carbohydrate ABC transporter permease [K17320]
- GZH47_15005: carbohydrate ABC transporter permease [K17320]
- GZH47_16705: carbohydrate ABC transporter permease [K17320]
- GZH47_17025: carbohydrate ABC transporter permease [K17320]
- GZH47_17815: carbohydrate ABC transporter permease [K17320]
- GZH47_17880: carbohydrate ABC transporter permease [K17320]
- GZH47_19365: carbohydrate ABC transporter permease [K17320]
- GZH47_19450: carbohydrate ABC transporter permease [K17320]
- GZH47_19800: carbohydrate ABC transporter permease [K17320]
- GZH47_19985: carbohydrate ABC transporter permease [K17320]
- GZH47_20105: carbohydrate ABC transporter permease [K17320]
- GZH47_20515: carbohydrate ABC transporter permease [K17320]
- GZH47_20720: carbohydrate ABC transporter permease [K17320]
- GZH47_21320: carbohydrate ABC transporter permease [K17320]
- GZH47_21370: carbohydrate ABC transporter permease [K17320]
- GZH47_21945: carbohydrate ABC transporter permease [K17320]
- GZH47_22640: carbohydrate ABC transporter permease [K17320]
- GZH47_23370: carbohydrate ABC transporter permease [K17320]
- GZH47_23515: carbohydrate ABC transporter permease [K17320]
- GZH47_24120: carbohydrate ABC transporter permease [K17320]
- GZH47_24165: carbohydrate ABC transporter permease [K17320]
- GZH47_24305: carbohydrate ABC transporter permease [K17320]
- GZH47_25225: carbohydrate ABC transporter permease [K17320]
- GZH47_25750: carbohydrate ABC transporter permease [K17320]
- GZH47_26230: carbohydrate ABC transporter permease [K17320]
- GZH47_26350: carbohydrate ABC transporter permease [K17320]
- GZH47_26550: carbohydrate ABC transporter permease [K17320]
- GZH47_30535: carbohydrate ABC transporter permease [K17320]
- GZH47_30625: carbohydrate ABC transporter permease [K17320]
- GZH47_31935: carbohydrate ABC transporter permease [K17320]
- GZH47_32000: carbohydrate ABC transporter permease [K17320]
- GZH47_32030: carbohydrate ABC transporter permease [K17320]
- GZH47_29755: ABC transporter ATP-binding protein [K18104; EC 7.6.2.2]
- abc-f (GZH47_30165): ABC-F type ribosomal protection protein [K18231]
- GZH47_00840: ABC transporter ATP-binding protein [K18887]
- GZH47_17705: ABC transporter ATP-binding protein [K18887]
- GZH47_20060: ABC transporter ATP-binding protein [K18887]
- GZH47_23585: ABC transporter ATP-binding protein [K18887]
- GZH47_00835: ABC transporter ATP-binding protein [K18888]
- GZH47_17700: ABC transporter ATP-binding protein [K18888]
- GZH47_20065: ABC transporter ATP-binding protein [K18888]
- GZH47_23580: ABC transporter ATP-binding protein [K18888]
- GZH47_08765: ATP-binding cassette domain-containing protein [K18889]
- GZH47_11545: ABC transporter ATP-binding protein [K18889]
- GZH47_13105: ATP-binding cassette domain-containing protein [K18889]
- GZH47_20465: ABC transporter ATP-binding protein [K18889]
- GZH47_28980: ABC transporter ATP-binding protein [K18889]
- GZH47_29685: ABC transporter ATP-binding protein [K18889]
- GZH47_08770: ABC transporter ATP-binding protein [K18890]
- GZH47_11550: ABC transporter ATP-binding protein [K18890]
- GZH47_13100: ABC transporter ATP-binding protein [K18890]
- GZH47_20470: ABC transporter ATP-binding protein [K18890]
- GZH47_28985: ABC transporter ATP-binding protein [K18890]
- GZH47_29690: ABC transporter ATP-binding protein [K18890]
- GZH47_10550: ABC transporter ATP-binding protein [K19309]
- GZH47_10545: ABC transporter permease subunit [K19310]
- GZH47_31415: ABC transporter ATP-binding protein [K19340]
- GZH47_31420: ABC transporter permease subunit [K19341]
- lsa (GZH47_01090): Lsa family ABC-F type ribosomal protection protein [K19350]
- GZH47_30765: amino acid ABC transporter ATP-binding protein [K23060; EC 7.4.2.1]
- GZH47_07560: sulfate ABC transporter substrate-binding protein [K23163]
- GZH47_07565: sulfate ABC transporter substrate-binding protein [K23163]
- GZH47_22310: sulfate ABC transporter substrate-binding protein [K23163]
- GZH47_24400: iron chelate uptake ABC transporter family permease subunit [K23186]
- GZH47_24405: iron chelate uptake ABC transporter family permease subunit [K23187]
- GZH47_24410: ABC transporter ATP-binding protein [K23188; EC 7.2.2.17, 7.2.2.-]
- GZH47_10935: ABC transporter permease [K23535]
- GZH47_10930: ABC transporter permease [K23536]
- GZH47_10940: ABC transporter ATP-binding protein [K23537]
- GZH47_24395: iron-siderophore ABC transporter substrate-binding protein [K25286]

The pathway described above: ABC transporters - Paenibacillus rhizovicinus
KEGG pathway prz02010
Class: Environmental Information Processing > Membrane transport
